EMBL GEMs Corynebacterium flavescens OJ8: PHAs Metabolism
Organism: Corynebacterium flavescens OJ8
6 reactions and 1 gene.
The model file names no subsystems; reactions are grouped by the subsystem or pathway that their identifiers have in BiGG, VMH, KEGG or MetaCyc, so a group may be only a fragment of its pathway.

1. 3 Hydroxyacyl ACPCoA Transacylase (3HAACOAT100)
   (R)-3-Hydroxydecanoyl-[acyl-carrier protein] + Coenzyme A ⇌ Acyl carrier protein + (R)-Hydroxydecanoyl-CoA  (cytosol)

2. 3 Hydroxyacyl ACPCoA Transacylase (3HAACOAT120)
   (R)-3-Hydroxydodecanoyl-[acyl-carrier protein] + Coenzyme A ⇌ Acyl carrier protein + (R)-3-Hydroxydodecanoyl-CoA  (cytosol)

3. 3 Hydroxyacyl ACPCoA Transacylase (3HAACOAT140)
   (R)-3-Hydroxytetradecanoyl-[acyl-carrier protein] + Coenzyme A ⇌ Acyl carrier protein + (R)-3-hydroxytetradecanoyl-coa  (cytosol)

4. 3R  3 Hydroxyacyl CoANADP oxidoreductase (RHACOAR140), EC 1.1.1.36
   3-Oxotetradecanoyl-CoA + H+ + Nicotinamide adenine dinucleotide phosphate - reduced ⇌ Nicotinamide adenine dinucleotide phosphate + (R)-3-hydroxytetradecanoyl-coa  (cytosol)
   Genes: CFLV_RS10665 [WP_075730511_1]

5. R  Hydroxyacyl CoANADP oxidoreductase (RHACOAR120)
   3-Oxododecanoyl-CoA + H+ + Nicotinamide adenine dinucleotide phosphate - reduced ⇌ Nicotinamide adenine dinucleotide phosphate + (R)-3-Hydroxydodecanoyl-CoA  (cytosol)
   Genes: CFLV_RS10665 [WP_075730511_1]

6. 3R  3 Hydroxyacyl CoANADP oxidoreductase (RHACOAR100), EC 1.1.1.36
   3-Oxodecanoyl-CoA + H+ + Nicotinamide adenine dinucleotide phosphate - reduced ⇌ Nicotinamide adenine dinucleotide phosphate + (R)-Hydroxydecanoyl-CoA  (cytosol)
   Genes: CFLV_RS10665 [WP_075730511_1]